Pathway: Folate transport and metabolism - Deinococcus taeanensis
KEGG pathway dtae04981
Organism: Deinococcus taeanensis (Prokaryotes > Bacteria > Deinococcota > Deinococcus)
Derived from the reference map by orthology, which does not show that the pathway is active here.
Class: Organismal Systems > Digestive system

[Genes]
LAJ19_10020: 5-formyltetrahydrofolate cyclo-ligase [K01934; EC 6.3.3.2]
LAJ19_11575: 5-formyltetrahydrofolate cyclo-ligase [K01934; EC 6.3.3.2]
LAJ19_12995: dihydrofolate reductase [K00287; EC 1.5.1.3]
LAJ19_01085: serine hydroxymethyltransferase [K00600; EC 2.1.2.1]
LAJ19_13005: thymidylate synthase [K00560; EC 2.1.1.45]
metH (LAJ19_06910): methionine synthase [K00548; EC 2.1.1.13]
